AHYPO_001041 targets
Amaranthus hypochondriacus, PlantRegMap

Method: promoter scan with the factor's binding motif, no further support

Genes with the motif in their promoter (1232):
AHYPO_015296, AHYPO_011088, AHYPO_015454, AHYPO_013737, AHYPO_008694, AHYPO_004995, AHYPO_005294, AHYPO_010488, AHYPO_016511, AHYPO_015369, AHYPO_007517, AHYPO_011523, AHYPO_020253, AHYPO_000740, AHYPO_012148, AHYPO_021296, AHYPO_013005, AHYPO_007566, AHYPO_002658, AHYPO_017518, AHYPO_013787, AHYPO_004964, AHYPO_010907, AHYPO_002296, AHYPO_018997,
AHYPO_012667, AHYPO_003575, AHYPO_013908, AHYPO_010123, AHYPO_015139, AHYPO_000505, AHYPO_007275, AHYPO_012980, AHYPO_022786, AHYPO_015985, AHYPO_019473, AHYPO_022345, AHYPO_005808, AHYPO_011861, AHYPO_008314, AHYPO_016524, AHYPO_007162, AHYPO_012799, AHYPO_003702, AHYPO_014044, AHYPO_005578, AHYPO_004467, AHYPO_018769, AHYPO_006966, AHYPO_022762,
AHYPO_004159, AHYPO_014023, AHYPO_002991, AHYPO_013811, AHYPO_010900, AHYPO_014275, AHYPO_018262, AHYPO_005069, AHYPO_014958, AHYPO_017811, AHYPO_008835, AHYPO_010929, AHYPO_003348, AHYPO_008166, AHYPO_011060, AHYPO_021740, AHYPO_017788, AHYPO_001766, AHYPO_021539, AHYPO_009937, AHYPO_000195, AHYPO_000441, AHYPO_009325, AHYPO_003409, AHYPO_015802,
AHYPO_020233, AHYPO_009557, AHYPO_002848, AHYPO_019013, AHYPO_014785, AHYPO_007450, AHYPO_013702, AHYPO_006632, AHYPO_008094, AHYPO_022863, AHYPO_020950, AHYPO_009080, AHYPO_022911, AHYPO_019708, AHYPO_017737, AHYPO_010906, AHYPO_010315, AHYPO_009024, AHYPO_015183, AHYPO_004479, AHYPO_016084, AHYPO_007822, AHYPO_013682, AHYPO_010881, AHYPO_006123,
AHYPO_021038, AHYPO_018671, AHYPO_001955, AHYPO_015960, AHYPO_002299, AHYPO_003415, AHYPO_011849, AHYPO_000681, AHYPO_010847, AHYPO_007363, AHYPO_005172, AHYPO_013326, AHYPO_007643, AHYPO_018849, AHYPO_016169, AHYPO_002709, AHYPO_008830, AHYPO_003774, AHYPO_006257, AHYPO_015705, AHYPO_014778, AHYPO_006622, AHYPO_007271, AHYPO_020959, AHYPO_020975,
AHYPO_019323, AHYPO_012389, AHYPO_001808, AHYPO_009229, AHYPO_004544, AHYPO_013469, AHYPO_000013, AHYPO_003982, AHYPO_009811, AHYPO_021427, AHYPO_002488, AHYPO_010171, AHYPO_006464, AHYPO_011537, AHYPO_004478, AHYPO_017604, AHYPO_011153, AHYPO_000910, AHYPO_012209, AHYPO_012570, AHYPO_010290, AHYPO_000800, AHYPO_004538, AHYPO_006311, AHYPO_012410,
AHYPO_012105, AHYPO_012748, AHYPO_016301, AHYPO_015475, AHYPO_004687, AHYPO_001053, AHYPO_002568, AHYPO_020994, AHYPO_008394, AHYPO_011245, AHYPO_011214, AHYPO_019403, AHYPO_010848, AHYPO_013450, AHYPO_005432, AHYPO_009299, AHYPO_002178, AHYPO_015378, AHYPO_017463, AHYPO_021932, AHYPO_022661, AHYPO_007615, AHYPO_011354, AHYPO_009819, AHYPO_014784,
AHYPO_003308, AHYPO_020642, AHYPO_003619, AHYPO_009439, AHYPO_002247, AHYPO_007960, AHYPO_021638, AHYPO_009137, AHYPO_004254, AHYPO_018472, AHYPO_020979, AHYPO_013066, AHYPO_009869, AHYPO_005100, AHYPO_005651, AHYPO_009753, AHYPO_008987, AHYPO_018018, AHYPO_015048, AHYPO_019624, AHYPO_011883, AHYPO_003502, AHYPO_005218, AHYPO_009707, AHYPO_002617,
AHYPO_007534, AHYPO_001330, AHYPO_015614, AHYPO_017167, AHYPO_012621, AHYPO_014991, AHYPO_014936, AHYPO_011591, AHYPO_020940, AHYPO_007340, AHYPO_018442, AHYPO_016459, AHYPO_019456, AHYPO_000912, AHYPO_010740, AHYPO_020074, AHYPO_001357, AHYPO_012310, AHYPO_017543, AHYPO_012172, AHYPO_004288, AHYPO_008320, AHYPO_000147, AHYPO_004438, AHYPO_018596,
AHYPO_017507, AHYPO_019751, AHYPO_018606, AHYPO_006264, AHYPO_012405, AHYPO_020129, AHYPO_013179, AHYPO_020989, AHYPO_022030, AHYPO_005119, AHYPO_000935, AHYPO_006606, AHYPO_018278, AHYPO_010800, AHYPO_002242, AHYPO_018204, AHYPO_000226, AHYPO_020725, AHYPO_011635, AHYPO_015565, AHYPO_002093, AHYPO_000055, AHYPO_009219, AHYPO_014466, AHYPO_000057,
AHYPO_020990, AHYPO_017467, AHYPO_009013, AHYPO_022469, AHYPO_004949, AHYPO_006751, AHYPO_015964, AHYPO_006168, AHYPO_022935, AHYPO_022441, AHYPO_008510, AHYPO_020022, AHYPO_018954, AHYPO_021079, AHYPO_022689, AHYPO_011802, AHYPO_002253, AHYPO_015952, AHYPO_003150, AHYPO_015826, AHYPO_022569, AHYPO_020244, AHYPO_008581, AHYPO_020079, AHYPO_021995,
AHYPO_007426, AHYPO_001588, AHYPO_011053, AHYPO_014880, AHYPO_001507, AHYPO_008630, AHYPO_018775, AHYPO_009111, AHYPO_018973, AHYPO_009815, AHYPO_012653, AHYPO_001943, AHYPO_016537, AHYPO_011808, AHYPO_008660, AHYPO_019963, AHYPO_011225, AHYPO_017430, AHYPO_010518, AHYPO_008212, AHYPO_021564, AHYPO_001630, AHYPO_020901, AHYPO_020236, AHYPO_002486,
AHYPO_008119, AHYPO_019606, AHYPO_016997, AHYPO_004225, AHYPO_014188, AHYPO_006151, AHYPO_002638, AHYPO_005148, AHYPO_012210, AHYPO_016173, AHYPO_008707, AHYPO_017768, AHYPO_001333, AHYPO_018015, AHYPO_011244, AHYPO_007686, AHYPO_016100, AHYPO_004818, AHYPO_002483, AHYPO_015216, AHYPO_004279, AHYPO_008309, AHYPO_000248, AHYPO_003243, AHYPO_007441,
AHYPO_007049, AHYPO_020033, AHYPO_021839, AHYPO_000649, AHYPO_019194, AHYPO_014639, AHYPO_021584, AHYPO_011652, AHYPO_020816, AHYPO_008829, AHYPO_013311, AHYPO_011970, AHYPO_018833, AHYPO_013650, AHYPO_012257, AHYPO_003877, AHYPO_005791, AHYPO_003823, AHYPO_017347, AHYPO_022833, AHYPO_005983, AHYPO_012776, AHYPO_020769, AHYPO_004827, AHYPO_009176,
AHYPO_013477, AHYPO_017726, AHYPO_021348, AHYPO_009218, AHYPO_003163, AHYPO_022732, AHYPO_021589, AHYPO_012902, AHYPO_016867, AHYPO_019159, AHYPO_022751, AHYPO_015117, AHYPO_001939, AHYPO_017541, AHYPO_017159, AHYPO_000164, AHYPO_020796, AHYPO_006494, AHYPO_014288, AHYPO_001852, AHYPO_023001, AHYPO_009881, AHYPO_015355, AHYPO_002380, AHYPO_001725,
AHYPO_022663, AHYPO_005427, AHYPO_013597, AHYPO_002107, AHYPO_011685, AHYPO_008163, AHYPO_007220, AHYPO_006338, AHYPO_019761, AHYPO_017182, AHYPO_015058, AHYPO_007685, AHYPO_010136, AHYPO_003337, AHYPO_003858, AHYPO_006568, AHYPO_012704, AHYPO_009615, AHYPO_005309, AHYPO_008783, AHYPO_003834, AHYPO_013734, AHYPO_014156, AHYPO_018861, AHYPO_020809,
AHYPO_000153, AHYPO_022530, AHYPO_021393, AHYPO_002494, AHYPO_018016, AHYPO_021178, AHYPO_010141, AHYPO_013187, AHYPO_017466, AHYPO_008558, AHYPO_012584, AHYPO_007671, AHYPO_018714, AHYPO_019550, AHYPO_002196, AHYPO_022931, AHYPO_013223, AHYPO_015144, AHYPO_015912, AHYPO_021754, AHYPO_016823, AHYPO_011083, AHYPO_013142, AHYPO_019979, AHYPO_021643,
AHYPO_003328, AHYPO_006016, AHYPO_016117, AHYPO_002114, AHYPO_007248, AHYPO_019092, AHYPO_011025, AHYPO_016955, AHYPO_015857, AHYPO_009613, AHYPO_007113, AHYPO_012773, AHYPO_021082, AHYPO_005442, AHYPO_013285, AHYPO_020021, AHYPO_016690, AHYPO_022187, AHYPO_004966, AHYPO_014098, AHYPO_002613, AHYPO_017161, AHYPO_013568, AHYPO_019085, AHYPO_005007,
AHYPO_006140, AHYPO_016014, AHYPO_008476, AHYPO_011104, AHYPO_004597, AHYPO_019685, AHYPO_007967, AHYPO_002811, AHYPO_001149, AHYPO_003548, AHYPO_015284, AHYPO_005273, AHYPO_002277, AHYPO_007635, AHYPO_010932, AHYPO_005916, AHYPO_006670, AHYPO_016480, AHYPO_015081, AHYPO_012270, AHYPO_008708, AHYPO_000902, AHYPO_021841, AHYPO_008939, AHYPO_000412,
AHYPO_021070, AHYPO_002686, AHYPO_011374, AHYPO_022971, AHYPO_022913, AHYPO_010278, AHYPO_006283, AHYPO_002258, AHYPO_010172, AHYPO_000192, AHYPO_006147, AHYPO_002349, AHYPO_019210, AHYPO_007096, AHYPO_013269, AHYPO_017255, AHYPO_011399, AHYPO_006907, AHYPO_007563, AHYPO_011912, AHYPO_010391, AHYPO_005386, AHYPO_015390, AHYPO_022629, AHYPO_000244,
AHYPO_011020, AHYPO_015422, AHYPO_007277, AHYPO_012795, AHYPO_018276, AHYPO_001327, AHYPO_015060, AHYPO_009426, AHYPO_003919, AHYPO_019160, AHYPO_005326, AHYPO_012860, AHYPO_011741, AHYPO_008664, AHYPO_021443, AHYPO_017637, AHYPO_021453, AHYPO_017322, AHYPO_006048, AHYPO_022760, AHYPO_016767, AHYPO_011173, AHYPO_002898, AHYPO_008639, AHYPO_003153,
AHYPO_012108, AHYPO_005929, AHYPO_018181, AHYPO_011005, AHYPO_011404, AHYPO_008837, AHYPO_006083, AHYPO_013334, AHYPO_016416, AHYPO_008293, AHYPO_002100, AHYPO_012327, AHYPO_007902, AHYPO_003799, AHYPO_011431, AHYPO_007877, AHYPO_002154, AHYPO_008086, AHYPO_005303, AHYPO_006287, AHYPO_000943, AHYPO_014865, AHYPO_002464, AHYPO_021892, AHYPO_013261,
AHYPO_009836, AHYPO_016018, AHYPO_022655, AHYPO_005935, AHYPO_015288, AHYPO_018260, AHYPO_008894, AHYPO_010108, AHYPO_014396, AHYPO_015154, AHYPO_019114, AHYPO_010799, AHYPO_020716, AHYPO_013452, AHYPO_014258, AHYPO_012135, AHYPO_020470, AHYPO_022261, AHYPO_021281, AHYPO_017576, AHYPO_009407, AHYPO_000398, AHYPO_019363, AHYPO_013724, AHYPO_011662,
AHYPO_017758, AHYPO_015084, AHYPO_012046, AHYPO_022773, AHYPO_015958, AHYPO_004982, AHYPO_011032, AHYPO_004885, AHYPO_020881, AHYPO_014057, AHYPO_015542, AHYPO_005971, AHYPO_001345, AHYPO_018041, AHYPO_004819, AHYPO_012446, AHYPO_000543, AHYPO_000836, AHYPO_008571, AHYPO_015494, AHYPO_007503, AHYPO_010477, AHYPO_001965, AHYPO_014670, AHYPO_019364,
AHYPO_018488, AHYPO_001315, AHYPO_000654, AHYPO_019105, AHYPO_019738, AHYPO_001283, AHYPO_022527, AHYPO_010976, AHYPO_001591, AHYPO_004679, AHYPO_002180, AHYPO_000553, AHYPO_015606, AHYPO_006853, AHYPO_009847, AHYPO_001461, AHYPO_001445, AHYPO_012710, AHYPO_001253, AHYPO_014061, AHYPO_019173, AHYPO_005339, AHYPO_001911, AHYPO_006221, AHYPO_017899,
AHYPO_000156, AHYPO_012191, AHYPO_015674, AHYPO_003557, AHYPO_002394, AHYPO_015657, AHYPO_019371, AHYPO_004914, AHYPO_006567, AHYPO_001638, AHYPO_000114, AHYPO_011914, AHYPO_017276, AHYPO_013739, AHYPO_018780, AHYPO_011319, AHYPO_001558, AHYPO_019281, AHYPO_022278, AHYPO_000843, AHYPO_006215, AHYPO_004335, AHYPO_018901, AHYPO_015373, AHYPO_000834,
AHYPO_000479, AHYPO_023021, AHYPO_001687, AHYPO_016965, AHYPO_022211, AHYPO_000115, AHYPO_001729, AHYPO_016902, AHYPO_003194, AHYPO_009728, AHYPO_020364, AHYPO_004344, AHYPO_020012, AHYPO_004996, AHYPO_008229, AHYPO_000658, AHYPO_014793, AHYPO_008354, AHYPO_022531, AHYPO_013751, AHYPO_008733, AHYPO_015244, AHYPO_006586, AHYPO_017885, AHYPO_006029,
AHYPO_016465, AHYPO_006170, AHYPO_011824, AHYPO_007731, AHYPO_020610, AHYPO_007698, AHYPO_002736, AHYPO_017548, AHYPO_004561, AHYPO_009565, AHYPO_009597, AHYPO_007381, AHYPO_007262, AHYPO_010119, AHYPO_007569, AHYPO_011853, AHYPO_020315, AHYPO_012598, AHYPO_003860, AHYPO_008913, AHYPO_001033, AHYPO_000283, AHYPO_014674, AHYPO_020209, AHYPO_002831,
AHYPO_019448, AHYPO_005508, AHYPO_010977, AHYPO_013814, AHYPO_018767, AHYPO_011036, AHYPO_014479, AHYPO_000175, AHYPO_004826, AHYPO_010138, AHYPO_007573, AHYPO_000860, AHYPO_016331, AHYPO_009140, AHYPO_020527, AHYPO_007955, AHYPO_018512, AHYPO_014532, AHYPO_001160, AHYPO_007498, AHYPO_006656, AHYPO_007692, AHYPO_009412, AHYPO_014647, AHYPO_002587,
AHYPO_016750, AHYPO_013145, AHYPO_012535, AHYPO_020955, AHYPO_016115, AHYPO_019369, AHYPO_014052, AHYPO_017301, AHYPO_022374, AHYPO_016676, AHYPO_011865, AHYPO_005763, AHYPO_022842, AHYPO_021909, AHYPO_011644, AHYPO_015711, AHYPO_003104, AHYPO_009223, AHYPO_015351, AHYPO_015963, AHYPO_013466, AHYPO_019266, AHYPO_005908, AHYPO_018562, AHYPO_018189,
AHYPO_007287, AHYPO_018073, AHYPO_010691, AHYPO_001804, AHYPO_000890, AHYPO_001916, AHYPO_022662, AHYPO_008252, AHYPO_005724, AHYPO_005459, AHYPO_013079, AHYPO_011309, AHYPO_009020, AHYPO_008560, AHYPO_020657, AHYPO_014209, AHYPO_008554, AHYPO_003939, AHYPO_018116, AHYPO_019474, AHYPO_017229, AHYPO_004547, AHYPO_020689, AHYPO_006397, AHYPO_022379,
AHYPO_003588, AHYPO_021125, AHYPO_006092, AHYPO_020117, AHYPO_009506, AHYPO_006002, AHYPO_004126, AHYPO_005477, AHYPO_011521, AHYPO_023020, AHYPO_014758, AHYPO_000963, AHYPO_017903, AHYPO_003878, AHYPO_008491, AHYPO_018859, AHYPO_015064, AHYPO_008429, AHYPO_012898, AHYPO_015411, AHYPO_009727, AHYPO_022638, AHYPO_013806, AHYPO_019205, AHYPO_017074,
AHYPO_020671, AHYPO_013492, AHYPO_001772, AHYPO_018017, AHYPO_007614, AHYPO_006740, AHYPO_000690, AHYPO_017735, AHYPO_012014, AHYPO_010307, AHYPO_013070, AHYPO_010304, AHYPO_010537, AHYPO_007328, AHYPO_013680, AHYPO_014171, AHYPO_011321, AHYPO_007630, AHYPO_010152, AHYPO_007701, AHYPO_013007, AHYPO_009854, AHYPO_001745, AHYPO_016593, AHYPO_003801,
AHYPO_015707, AHYPO_022771, AHYPO_003298, AHYPO_001859, AHYPO_019928, AHYPO_017707, AHYPO_019350, AHYPO_008407, AHYPO_012190, AHYPO_018712, AHYPO_000903, AHYPO_005806, AHYPO_004795, AHYPO_007273, AHYPO_019206, AHYPO_022268, AHYPO_012539, AHYPO_016266, AHYPO_006693, AHYPO_010369, AHYPO_002090, AHYPO_011791, AHYPO_020210, AHYPO_005193, AHYPO_007386,
AHYPO_015770, AHYPO_019005, AHYPO_020761, AHYPO_010017, AHYPO_021273, AHYPO_018040, AHYPO_015032, AHYPO_012038, AHYPO_002361, AHYPO_011037, AHYPO_009745, AHYPO_001049, AHYPO_019778, AHYPO_006352, AHYPO_020863, AHYPO_010122, AHYPO_002947, AHYPO_007691, AHYPO_004844, AHYPO_011280, AHYPO_010449, AHYPO_022947, AHYPO_018318, AHYPO_018309, AHYPO_019056,
AHYPO_018840, AHYPO_015637, AHYPO_016580, AHYPO_000160, AHYPO_009484, AHYPO_001003, AHYPO_016822, AHYPO_006759, AHYPO_004859, AHYPO_005437, AHYPO_004823, AHYPO_008577, AHYPO_007508, AHYPO_001598, AHYPO_008187, AHYPO_006169, AHYPO_004125, AHYPO_008281, AHYPO_002913, AHYPO_001326, AHYPO_021981, AHYPO_012304, AHYPO_006358, AHYPO_002190, AHYPO_005519,
AHYPO_004183, AHYPO_019668, AHYPO_020340, AHYPO_005533, AHYPO_006879, AHYPO_007310, AHYPO_019652, AHYPO_016687, AHYPO_002575, AHYPO_003920, AHYPO_016036, AHYPO_001641, AHYPO_016194, AHYPO_017355, AHYPO_022567, AHYPO_012865, AHYPO_019063, AHYPO_012843, AHYPO_002291, AHYPO_004224, AHYPO_015119, AHYPO_014435, AHYPO_022115, AHYPO_015737, AHYPO_003656,
AHYPO_004023, AHYPO_004860, AHYPO_009190, AHYPO_017818, AHYPO_003491, AHYPO_000946, AHYPO_020953, AHYPO_014747, AHYPO_015113, AHYPO_002217, AHYPO_014604, AHYPO_004167, AHYPO_022628, AHYPO_010265, AHYPO_010891, AHYPO_002130, AHYPO_020445, AHYPO_012775, AHYPO_021437, AHYPO_018413, AHYPO_019255, AHYPO_014552, AHYPO_002016, AHYPO_013506, AHYPO_008681,
AHYPO_021602, AHYPO_014484, AHYPO_002946, AHYPO_020569, AHYPO_015421, AHYPO_008592, AHYPO_004802, AHYPO_010731, AHYPO_010927, AHYPO_020359, AHYPO_016556, AHYPO_005464, AHYPO_004075, AHYPO_016448, AHYPO_003976, AHYPO_001925, AHYPO_012056, AHYPO_013815, AHYPO_016147, AHYPO_014548, AHYPO_004131, AHYPO_022478, AHYPO_005518, AHYPO_000749, AHYPO_019454,
AHYPO_011466, AHYPO_019211, AHYPO_005754, AHYPO_015511, AHYPO_019813, AHYPO_014272, AHYPO_009626, AHYPO_015180, AHYPO_007041, AHYPO_016815, AHYPO_015128, AHYPO_014658, AHYPO_011160, AHYPO_009785, AHYPO_020517, AHYPO_017465, AHYPO_022782, AHYPO_013550, AHYPO_006079, AHYPO_015217, AHYPO_017472, AHYPO_006702, AHYPO_009169, AHYPO_015042, AHYPO_002781,
AHYPO_005944, AHYPO_008125, AHYPO_007879, AHYPO_022746, AHYPO_022239, AHYPO_000304, AHYPO_015568, AHYPO_014262, AHYPO_017506, AHYPO_020742, AHYPO_005196, AHYPO_010287, AHYPO_004172, AHYPO_005526, AHYPO_002421, AHYPO_010606, AHYPO_012350, AHYPO_002533, AHYPO_021573, AHYPO_016449, AHYPO_010867, AHYPO_008168, AHYPO_020157, AHYPO_016369, AHYPO_011585,
AHYPO_018630, AHYPO_009515, AHYPO_004165, AHYPO_002474, AHYPO_015074, AHYPO_010858, AHYPO_016912, AHYPO_007684, AHYPO_009904, AHYPO_008961, AHYPO_019003, AHYPO_005622, AHYPO_020180, AHYPO_009321, AHYPO_004221, AHYPO_003008, AHYPO_020431, AHYPO_018462, AHYPO_008222, AHYPO_004835, AHYPO_021534, AHYPO_000774, AHYPO_017160, AHYPO_017733, AHYPO_020054,
AHYPO_004166, AHYPO_003722, AHYPO_006528, AHYPO_018841, AHYPO_000163, AHYPO_021640, AHYPO_017232, AHYPO_000402, AHYPO_022116, AHYPO_015646, AHYPO_012130, AHYPO_002807, AHYPO_007427, AHYPO_016966, AHYPO_006062, AHYPO_004082, AHYPO_019502, AHYPO_017456, AHYPO_016517, AHYPO_008296, AHYPO_000915, AHYPO_010685, AHYPO_019780, AHYPO_015564, AHYPO_015910,
AHYPO_018511, AHYPO_012994, AHYPO_005623, AHYPO_009231, AHYPO_014941, AHYPO_001304, AHYPO_009090, AHYPO_020145, AHYPO_007934, AHYPO_016457, AHYPO_016640, AHYPO_001334, AHYPO_000598, AHYPO_014516, AHYPO_013458, AHYPO_021384, AHYPO_010839, AHYPO_015941, AHYPO_020732, AHYPO_007818, AHYPO_010827, AHYPO_005924, AHYPO_009262, AHYPO_019404, AHYPO_019277,
AHYPO_001082, AHYPO_016019, AHYPO_013939, AHYPO_015404, AHYPO_007209, AHYPO_008141, AHYPO_018417, AHYPO_013426, AHYPO_007968, AHYPO_011716, AHYPO_001903, AHYPO_010516, AHYPO_008417, AHYPO_020095, AHYPO_019705, AHYPO_004115, AHYPO_000121, AHYPO_003930, AHYPO_009550, AHYPO_010207, AHYPO_015916, AHYPO_000104, AHYPO_013082, AHYPO_002833, AHYPO_007265,
AHYPO_015314, AHYPO_012193, AHYPO_003524, AHYPO_021719, AHYPO_004245, AHYPO_015992, AHYPO_003651, AHYPO_013211, AHYPO_000043, AHYPO_001050, AHYPO_002640, AHYPO_009748, AHYPO_005399, AHYPO_019630, AHYPO_005412, AHYPO_019723, AHYPO_021535, AHYPO_022878, AHYPO_016302, AHYPO_010445, AHYPO_005789, AHYPO_008395, AHYPO_012723, AHYPO_006626, AHYPO_013497,
AHYPO_001773, AHYPO_007480, AHYPO_018209, AHYPO_002158, AHYPO_022178, AHYPO_005058, AHYPO_004137, AHYPO_013858, AHYPO_008662, AHYPO_008959, AHYPO_020084, AHYPO_001480, AHYPO_010111, AHYPO_020134, AHYPO_019226, AHYPO_009284, AHYPO_000756, AHYPO_017166, AHYPO_013279, AHYPO_012913, AHYPO_006233, AHYPO_018090, AHYPO_012422, AHYPO_018225, AHYPO_003199,
AHYPO_008601, AHYPO_001147, AHYPO_022758, AHYPO_002273, AHYPO_005369, AHYPO_021739, AHYPO_012414, AHYPO_004395, AHYPO_019658, AHYPO_018476, AHYPO_006428, AHYPO_007103, AHYPO_002655, AHYPO_011469, AHYPO_022275, AHYPO_000934, AHYPO_005978, AHYPO_005116, AHYPO_020882, AHYPO_002624, AHYPO_015968, AHYPO_001141, AHYPO_001453, AHYPO_019139, AHYPO_002209,
AHYPO_022000, AHYPO_010775, AHYPO_006824, AHYPO_020286, AHYPO_012205, AHYPO_008622, AHYPO_015863, AHYPO_022735, AHYPO_003416, AHYPO_009358, AHYPO_001068, AHYPO_002282, AHYPO_019282, AHYPO_014996, AHYPO_003871, AHYPO_009451, AHYPO_013312, AHYPO_003750, AHYPO_022565, AHYPO_016137, AHYPO_005352, AHYPO_006728, AHYPO_004599, AHYPO_017457, AHYPO_009726,
AHYPO_009380, AHYPO_022502, AHYPO_011198, AHYPO_020005, AHYPO_002427, AHYPO_020518, AHYPO_009736
